Organism: Mucilaginibacter aquatilis. Proteins placed by automatic annotation (unreviewed entries).

Sub-pathway: 1-deoxy-D-xylulose 5-phosphate from D-glyceraldehyde 3-phosphate and pyruvate
Step 1 of 1: 1-deoxy-D-xylulose-5-phosphate synthase (EC 2.2.1.7). Genes: dxs (GO816_14785, A0A6I4IAZ3)
  D-glyceraldehyde 3-phosphate + pyruvate + H(+) = 1-deoxy-D-xylulose 5-phosphate + CO2 [RHEA:12605]

Pathway: 1-deoxy-D-xylulose 5-phosphate biosynthesis (metabolic intermediate biosynthesis) in Mucilaginibacter aquatilis.
